FMN biosynthesis in Aspergillus aculeatus ATCC 16872

Class: Cofactor biosynthesis. Proteins placed by automatic annotation (unreviewed entries).

Sub-pathway: FMN from riboflavin (ATP route)
Step 1 of 1: riboflavin kinase (EC 2.7.1.26). Genes: ASPACDRAFT_43681 (A0A1L9WVU8)
  riboflavin + ATP = FMN + ADP + H(+) [RHEA:14357]
